IMP biosynthesis via salvage pathway in Microbacterium rhizomatis

Class: Purine metabolism. Proteins placed by automatic annotation (unreviewed entries).

Sub-pathway: IMP from hypoxanthine
Step 1 of 1: hypoxanthine phosphoribosyltransferase (EC 2.4.2.8). Genes: hpt (F6B43_15370, A0A5J5IXX6)
  IMP + diphosphate = hypoxanthine + 5-phospho-alpha-D-ribose 1-diphosphate [RHEA:17973]
  GMP + diphosphate = guanine + 5-phospho-alpha-D-ribose 1-diphosphate [RHEA:25424]
